Organism: Solanum tuberosum
Source: MapMan bin assignment (Mercator4 v7, UniTato)

1 (1):
Soltu.DM.08G027870

Component *(TTG1) (3):
Soltu.DM.03G020340, Soltu.DM.03G021460, Soltu.DM.03G021470

MapMan bin: Plant organogenesis > root formation > position-dependent cell determination > MYB-bHLH-WD40 (MBW) transcriptional regulatory module
Identifier: 29.2.1.1
Parent bin: Plant organogenesis > root formation > position-dependent cell determination
Child terms with annotated genes: 29 > 2 > 1 > 1 > 1 (1); Plant organogenesis > root formation > position-dependent cell determination > MYB-bHLH-WD40 (MBW) transcriptional regulatory module > regulatory component *(TTG1) (3)
